Organism: Marchantia polymorpha
Source: MapMan bin assignment (MapMan store resource 538)

Catalytic component CRD1 (1):
mapoly0124s0017

Scaffolding component LCAA (1):
mapoly0086s0004

MapMan bin: Coenzyme metabolism > chlorophyll metabolism > chlorophyll biosynthesis > Mg-protoporphyrin IX monomethylester cyclase complex
Identifier: 7.13.1.3
Parent bin: Coenzyme metabolism > chlorophyll metabolism > chlorophyll biosynthesis
Child terms with annotated genes: Coenzyme metabolism > chlorophyll metabolism > chlorophyll biosynthesis > Mg-protoporphyrin IX monomethylester cyclase complex > catalytic component CRD1 (1); Coenzyme metabolism > chlorophyll metabolism > chlorophyll biosynthesis > Mg-protoporphyrin IX monomethylester cyclase complex > scaffolding component LCAA (1)
